EMBL GEMs Lysobacter antibioticus ATCC 29479: Fatty Acid Metabolism
Organism: Lysobacter antibioticus ATCC 29479
4 reactions and 2 genes.
The model file names no subsystems; reactions are grouped by the subsystem or pathway that their identifiers have in BiGG, VMH, KEGG or MetaCyc, so a group may be only a fragment of its pathway.

1. Palmitoyl CoA desaturase  n C160CoA   n C161CoA, EC 1.14.19.1
   H+ + NADPH + O2 + Palmitoyl-CoA (n-C16:0CoA) -> 2 H2O + Hexadecenoyl-CoA (n-C16:1CoA) + NADP+  (cytosol)
   Genes: WP_057916750.1

2. FAO10
   ATP + 9 CoA + 7 FAD + 8 H2O + 8 NAD+ + Octadecenoate (n-C18:1) -> 9 Acetyl-CoA + AMP + 7 FADH2 + 8 H+ + 8 NADH + Diphosphate  (cytosol)

3. Fatty acid oxidation (octadecanoate)
   ATP + 9 CoA + 8 FAD + 8 H2O + 8 NAD+ + Octadecanoate (n-C18:0) -> 9 Acetyl-CoA + AMP + 8 FADH2 + 8 H+ + 8 NADH + Diphosphate  (cytosol)

4. PLCD
   H2O + Phosphatidyl 1D myo inositol -> 1,2-Diacyl-sn-glycerol (dihexadecanoyl, n-C16:0) + H+ + 1D-myo-Inositol 1-phosphate  (cytosol)
   Genes: WP_057972194.1